A KEGG organism pathway
Organism: Garra rufa (doctor fish) (Eukaryotes > Animals > Fishes > Cypriniformes)
Derived from the reference map by orthology, which does not show that the pathway is active here.

Interactions and regulation (reference wiring, genes placed by orthology):
  Key: -> activation, -| inhibition, => induced expression, =| repressed expression, --- binding, -+- dissociation, ..> indirect effect, -/- lost interaction, ... state change.
  lamc3 group (lamc3, lama1, lama5, lama4, lamb1a, lamb1b, lamb2, lamb2l, lamb3, lamc1, lamc2, 141283312 [LAMA1_2], 141344615 [LAMA3_5]) -> the complex of itgb1a/141342140 [ITGB1] + itga3b/itga3a
  vcam1b -> itgb1a/141342140 [ITGB1]
  fn1a -> the complex of itgb1a/141342140 [ITGB1] + itga5
  fn1a -> the complex of itgav + itgb1a/141342140 [ITGB1]
  col1a2 group (col1a2, col1a1a, col2a1a, col2a1b, col4a3, col4a5, col4a6, col4a2, col4a1, col6a2, col6a3, col6a4a, col9a2, col9a3, col9a1a, col9a1b, 141297657 [COL1A], 141297737 [COL1A], 141325164 [COL6A]) -> the complex of itgb1a/141342140 [ITGB1] + itga1
  lamc3 group -> the complex of itgb1a/141342140 [ITGB1] + itga1
  col1a2 group -> the complex of itga2.2 + itgb1a/141342140 [ITGB1]
  lamc3 group -> the complex of itga2.2 + itgb1a/141342140 [ITGB1]
  chad -> the complex of itga2.2 + itgb1a/141342140 [ITGB1]
  reln -> the complex of itgb1a/141342140 [ITGB1] + itga3b/itga3a
  thbs3b group (thbs3b, thbs4b, comp, thbs2b, thbs2a, thbs3a, thbs1a, thbs1b) -> the complex of itgb1a/141342140 [ITGB1] + itga3b/itga3a
  lamc3 group -> the complex of itgb1a/141342140 [ITGB1] + itga6l/itga6a
  tncb group (tncb, tnca, tnr, tnn) -> itgb1a/141342140 [ITGB1]
  vcam1b -> the complex of itgb1a/141342140 [ITGB1] + itga4/141340612 [ITGA4]
  c3a.6/141336342 [C3] -> the complex of itgam.3/141298162 [ITGAM]/141298294 [ITGAM] + itgb2
  fga/fgb/fgg -> the complex of itgam.3/141298162 [ITGAM]/141298294 [ITGAM] + itgb2
  fn1a -> the complex of 141343180 [ITGA8] + itgb1a/141342140 [ITGB1]
  vtna -> the complex of 141343180 [ITGA8] + itgb1a/141342140 [ITGB1]
  tncb group -> the complex of 141343180 [ITGA8] + itgb1a/141342140 [ITGB1]
  fbn1/141345409 [FBN1] -> the complex of itgb1a/141342140 [ITGB1] + itga5
  thbs3b group -> the complex of itgb1a/141342140 [ITGB1] + itga5
  vtna -> the complex of itgav + itgb1a/141342140 [ITGB1]
  vtna -> the complex of itgav + itgb3b/itgb3a
  fn1a -> the complex of itgav + itgb3b/itgb3a
  vwf -> the complex of itgav + itgb3b/itgb3a
  col1a2 group -> the complex of itga10 + itgb1a/141342140 [ITGB1]
  col1a2 group -> the complex of itga11b/itga11a/141301651 [ITGA11] + itgb1a/141342140 [ITGB1]
  lamc3 group -> the complex of itgb1a/141342140 [ITGB1] + itga7
  lamc3 group -> the complex of itga6l/itga6a + itgb4
  fn1a -> itga4/141340612 [ITGA4]
  fn1a -> the complex of itgb1a/141342140 [ITGB1] + itga4/141340612 [ITGA4]
  thbs3b group -> the complex of itgb1a/141342140 [ITGB1] + itga4/141340612 [ITGA4]
  vcam1b -> itga4/141340612 [ITGA4]
  c3a.6/141336342 [C3] -> itgb2
  fga/fgb/fgg -> itgb2
  vcam1b -> itgb2
  fga/fgb/fgg -> itgb2
  the complex of npnta/141291311 [NPNT] + frem2b group (frem2b, frem2a, frem1a, frem1b) -> the complex of 141343180 [ITGA8] + itgb1a/141342140 [ITGB1]
  fn1a -> the complex of itga2b + itgb3b/itgb3a
  vwf -> the complex of itga2b + itgb3b/itgb3a
  thbs3b group -> the complex of itga2b + itgb3b/itgb3a
  fga/fgb/fgg -> the complex of itga2b + itgb3b/itgb3a
  thbs3b group -> the complex of itgav + itgb3b/itgb3a
  vtna -> the complex of itgav + itgb5
  fga/fgb/fgg -> the complex of itgav + itgb3b/itgb3a
  tgfb1a/tgfb1b -> the complex of itgav + itgb5
  fn1a -> itgb2
  vtna -> the complex of itga2b + itgb3b/itgb3a
  fn1a -> the complex of itgb6 + itgav
  tncb group -> the complex of itgb6 + itgav
  fn1a -> itgav
  tgfb1a/tgfb1b -> the complex of itgb6 + itgav
  tgfb1a/tgfb1b -> itgav
  chad group (lamc3, chad, col1a2, col1a1a, col2a1a, col2a1b, col4a3, col4a5, col4a6, col4a2, col4a1, col6a2, col6a3, col6a4a, col9a2, col9a3, col9a1a, col9a1b, thbs3b, thbs4b, comp, thbs2b, thbs2a, thbs3a, frem2b, frem2a, frem1a, frem1b, fbn1, fga, fgb, fgg, fn1a, npnta, lama1, tncb, tnca, tnr, tnn, lama5, lama4, lamb1a, lamb1b, lamb2, lamb2l, lamb3, lamc1, lamc2, reln, tgfb1a, tgfb1b, thbs1a, thbs1b, c3a.6, vcam1b, vtna, vwf, 141297657 [COL1A], 141297737 [COL1A], 141325164 [COL6A], 141345409 [FBN1], 141291311 [NPNT], 141283312 [LAMA1_2], 141344615 [LAMA3_5], 141336342 [C3], 141330918 [CDH1]) -> the complex of itgb1a group (itgb1a, itgb2, itgb3b, itgb3a, itgb4, itgb5, itgb6, 141342140 [ITGB1]) + itga11b group (itga11b, itga11a, itga6l, itga6a, itga1, itga2.2, itga2b, itga3b, itga3a, itga4, itga5, itga7, itgam.3, itgav, itga10, 141301651 [ITGA11], 141340612 [ITGA4], 141298162 [ITGAM], 141298294 [ITGAM], 141343180 [ITGA8])
  the complex of itgb1a group + itga11b group -> flna; tln1/tln2b/tln2a; vclb/vcla; pxna; actn4/actn1; fermt3a; the complex of parvab group (parvab, 141301584 [PARV], 141301649 [PARV], 141301940 [PARV], 141302130 [PARV], 141312727 [PARV], 141312739 [PARV]) + lims1/lims2 + ilk; ptk2ab
  pxna -> actb2/actb1
  vclb/vcla -> actb2/actb1
  tln1/tln2b/tln2a -> actb2/actb1
  flna -> actb2/actb1
  the complex of parvab group + lims1/lims2 + ilk -> actb2/actb1; arhgef6
  arhgef6 -> rac1a group (rac1a, rac1b, rac2, rac3b, rac3a, 141338690 [RAC3]); cdc42l2 group (cdc42l2, cdc42, cdc42l, 141293318 [CDC42])
  cdc42l2 group -> actb2/actb1 (indirect effect)
  rac1a group -> actb2/actb1 (indirect effect)
  actn4/actn1 -> actb2/actb1
  ptk2ab -> pik3r1 group (pik3r1, pik3r2, pik3cb, pik3cd, pik3ca, 141346320 [PIK3R1_2_3], 141290799 [PIK3CA_B_D])
  pik3r1 group -> akt1 group (akt1, akt2l, akt3a, akt3b, akt2, 141348658 [AKT]) (indirect effect)
  akt1 group -> mtor (phosphorylation)
  ilk -| gsk3ba/141336833 [GSK3B] (phosphorylation)
  ilk -> akt1 group (phosphorylation)
  gsk3ba/141336833 [GSK3B] -| ctnnb1/141289523 [CTNNB1] (phosphorylation)
  ctnnb1/141289523 [CTNNB1] -> ccnd1/ccnd2b/ccnd3 (indirect effect)
  egf group (egf, vegfd, vegfc, hgfa, hgfb, igf1, pdgfbb, pdgfaa, pdgfab, pdgfba, pgfb, pdgfd, pdgfc, vegfab, vegfaa, 141333543 [VEGFA]) -> egfra group (egfra, erbb2, kdrl, flt1, igf1rb, kdr, met, pdgfra, pdgfrb, 141300780 [EGFR], 141289010 [FLT4])

Genes:
  pik3cb (141284622): phosphatidylinositol-4,5-bisphosphate 3-kinase catalytic subunit alpha/beta/delta [K00922; EC 2.7.1.153]
  141290799: phosphatidylinositol-4,5-bisphosphate 3-kinase catalytic subunit alpha/beta/delta [K00922; EC 2.7.1.153]
  pik3cd (141290895): phosphatidylinositol-4,5-bisphosphate 3-kinase catalytic subunit alpha/beta/delta [K00922; EC 2.7.1.153]
  pik3ca (141293385): phosphatidylinositol-4,5-bisphosphate 3-kinase catalytic subunit alpha/beta/delta [K00922; EC 2.7.1.153]
  141289523: catenin beta 1 [K02105]
  ctnnb1 (141343424): catenin beta 1 [K02105]
  pik3r1 (141334464): phosphoinositide-3-kinase regulatory subunit alpha/beta/delta [K02649]
  pik3r2 (141343974): phosphoinositide-3-kinase regulatory subunit alpha/beta/delta [K02649]
  141346320: phosphoinositide-3-kinase regulatory subunit alpha/beta/delta [K02649]
  141336833: glycogen synthase kinase 3 beta [K03083; EC 2.7.11.26]
  gsk3ba (141340464): glycogen synthase kinase 3 beta [K03083; EC 2.7.11.26]
  vwf (141345352): (RefSeq) von Willebrand factor [K03900]
  fga (141336447): (RefSeq) fibrinogen alpha chain [K03903]
  fgb (141337322): (RefSeq) fibrinogen beta chain [K03904]
  fgg (141337006): (RefSeq) fibrinogen gamma chain [K03905]
  141336342: complement C3-like [K03990]
  c3a.6 (141336573): (RefSeq) complement component c3a, duplicate 6 [K03990]
  egf (141288519): epidermal growth factor [K04357]
  pdgfbb (141324093): platelet-derived growth factor subunit A [K04359]
  pdgfaa (141339009): platelet-derived growth factor subunit A [K04359]
  pdgfab (141344280): platelet-derived growth factor subunit A [K04359]
  141300780: melanoma receptor tyrosine-protein kinase-like [K04361; EC 2.7.10.1]
  egfra (141344900): (RefSeq) epidermal growth factor receptor [K04361; EC 2.7.10.1]
  pdgfra (141283159): platelet-derived growth factor receptor alpha [K04363; EC 2.7.10.1]
  rac1a (141297327): (RefSeq) ras-related C3 botulinum toxin substrate 1 [K04392]
  rac1b (141337605): (RefSeq) ras-related C3 botulinum toxin substrate 1b [K04392]
  cdc42l2 (141290916): (RefSeq) cell division cycle 42 like 2 isoform X1 [K04393]
  141293318: cell division control protein 42 homolog isoform X1 [K04393]
  cdc42 (141294144): (RefSeq) cell division control protein 42 homolog isoform X1 [K04393]
  cdc42l (141342967): (RefSeq) cell division cycle 42, like [K04393]
  flna (141290919): (RefSeq) filamin-A isoform X1 [K04437]
  akt1 (141295325): RAC serine/threonine-protein kinase [K04456; EC 2.7.11.1]
  akt2l (141298714): RAC serine/threonine-protein kinase [K04456; EC 2.7.11.1]
  akt3a (141325418): RAC serine/threonine-protein kinase [K04456; EC 2.7.11.1]
  akt3b (141337122): RAC serine/threonine-protein kinase [K04456; EC 2.7.11.1]
  akt2 (141345201): RAC serine/threonine-protein kinase [K04456; EC 2.7.11.1]
  141348658: RAC serine/threonine-protein kinase [K04456; EC 2.7.11.1]
  ccnd1 (141331813): G1/S-specific cyclin-D1 [K04503]
  thbs3b (141289203): (RefSeq) thrombospondin-3b [K04659]
  thbs4b (141291847): (RefSeq) thrombospondin-4-B [K04659]
  comp (141294171): (RefSeq) cartilage oligomeric matrix protein [K04659]
  thbs2b (141297406): (RefSeq) thrombospondin-2 [K04659]
  thbs2a (141325225): (RefSeq) thrombospondin-2 [K04659]
  thbs3a (141342208): (RefSeq) thrombospondin-3a [K04659]
  erbb2 (141298343): (RefSeq) receptor tyrosine-protein kinase erbB-2 [K05083; EC 2.7.10.1]
  igf1rb (141331378): insulin-like growth factor 1 receptor [K05087; EC 2.7.10.1]
  pdgfrb (141287871): platelet-derived growth factor receptor beta [K05089; EC 2.7.10.1]
  kdrl (141288270): FMS-like tyrosine kinase 1 [K05096; EC 2.7.10.1]
  flt1 (141300579): FMS-like tyrosine kinase 1 [K05096; EC 2.7.10.1]
  141289010: FMS-like tyrosine kinase 4 [K05097; EC 2.7.10.1]
  kdr (141348801): kinase insert domain protein receptor [K05098; EC 2.7.10.1]
  met (141301311): proto-oncogene tyrosine-protein kinase Met [K05099; EC 2.7.10.1]
  141333543: vascular endothelial growth factor A [K05448]
  vegfab (141333550): vascular endothelial growth factor A [K05448]
  vegfaa (141342862): vascular endothelial growth factor A [K05448]
  vegfd (141294005): vascular endothelial growth factor C/D [K05449]
  vegfc (141337153): vascular endothelial growth factor C/D [K05449]
  pdgfd (141285067): platelet derived growth factor C/D [K05450]
  pdgfc (141288570): platelet derived growth factor C/D [K05450]
  igf1 (141333701): insulin-like growth factor 1 [K05459]
  hgfa (141333312): hepatocyte growth factor [K05460]
  hgfb (141345648): hepatocyte growth factor [K05460]
  lamc1 (141343274): laminin, gamma 1 [K05635]
  lamb1a (141301694): laminin, beta 1 [K05636]
  lamb1b (141333787): laminin, beta 1 [K05636]
  141283312: laminin, alpha 1/2 [K05637]
  lama1 (141300934): laminin, alpha 1/2 [K05637]
  141330918: cadherin 1, type 1, E-cadherin [K05689]
  actb2 (141333799): (RefSeq) actin, cytoplasmic 2 [K05692]
  actb1 (141336204): (RefSeq) actin, cytoplasmic 1 [K05692]
  actn4 (141284890): (RefSeq) alpha-actinin-4 isoform X1 [K05699]
  actn1 (141325209): (RefSeq) alpha-actinin-1 isoform X1 [K05699]
  vclb (141298400): (RefSeq) vinculin b [K05700]
  vcla (141332331): (RefSeq) vinculin a isoform X1 [K05700]
  fn1a (141340319): (RefSeq) fibronectin 1a isoform X1 [K05717]
  itgb1a (141300128): (RefSeq) integrin beta-1a [K05719]
  141342140: integrin beta-1-like [K05719]
  ptk2ab (141342534): focal adhesion kinase 1 [K05725; EC 2.7.10.2]
  arhgef6 (141287933): Rho guanine nucleotide exchange factor 6 [K05729]
  pxna (141335503): paxillin [K05760]
  col1a2 (141289940): collagen type I alpha [K06236]
  141297657: collagen type I alpha [K06236]
  141297737: collagen type I alpha [K06236]
  col1a1a (141336657): collagen type I alpha [K06236]
  col4a3 (141285152): (RefSeq) uncharacterized protein col4a3 [K06237]
  col4a5 (141331098): (RefSeq) collagen alpha-5(IV) chain [K06237]
  col4a6 (141331099): (RefSeq) uncharacterized protein col4a6 isoform X1 [K06237]
  col4a2 (141340066): (RefSeq) uncharacterized protein col4a2 [K06237]
  col4a1 (141340736): (RefSeq) uncharacterized protein col4a1 [K06237]
  col6a2 (141293669): (RefSeq) collagen alpha-2(VI) chain isoform X1 [K06238]
  141325164: collagen alpha-6(VI) chain [K06238]
  col6a3 (141341044): (RefSeq) collagen alpha-3(VI) chain isoform X1 [K06238]
  col6a4a (141343160): (RefSeq) collagen alpha-6(VI) chain [K06238]
  lama5 (141291461): laminin, alpha 3/5 [K06240]
  141344615: laminin, alpha 3/5 [K06240]
  lama4 (141348788): laminin, alpha 4 [K06241]
  lamb2 (141290428): laminin, beta 2 [K06243]
  lamb2l (141290739): laminin, beta 2 [K06243]
  lamb3 (141338785): laminin, beta 3 [K06244]
  lamc2 (141343937): laminin, gamma 2 [K06246]
  lamc3 (141334578): laminin, gamma 3 [K06247]
  chad (141297934): chondroadherin [K06248]
  reln (141345242): reelin [K06249; EC 3.4.21.-]
  vtna (141284600): (RefSeq) vitronectin a [K06251]
  tncb (141334712): tenascin [K06252]
  tnca (141335347): tenascin [K06252]
  tnr (141343988): tenascin [K06252]
  tnn (141344644): tenascin [K06252]
  tln1 (141299602): (RefSeq) talin-1 isoform X1 [K06271]
  tln2b (141301191): (RefSeq) talin-2 [K06271]
  tln2a (141332044): (RefSeq) talin-2a [K06271]
  ilk (141299090): integrin-linked kinase [K06272; EC 2.7.11.1]
  141301584: alpha-parvin [K06275]
  141301649: alpha-parvin [K06275]
  141301940: beta-parvin-like [K06275]
  141302130: gamma-parvin-like [K06275]
  141312727: beta-parvin-like isoform X1 [K06275]
  141312739: gamma-parvin-like [K06275]
  parvab (141330880): (RefSeq) parvin, alpha b [K06275]
  141298162: integrin alpha-M-like [K06461]
  141298294: integrin alpha-X-like [K06461]
  itgam.3 (141298295): integrin alpha-X [K06461]
  itgb2 (141340695): (RefSeq) integrin beta-2 [K06464]
  itga2b (141322777): (RefSeq) integrin alpha-IIb [K06476]
  itga1 (141299432): (RefSeq) integrin alpha-1 [K06480]
  itga2.2 (141298772): (RefSeq) LOW QUALITY PROTEIN: integrin alpha-2 [K06481]
  itga3b (141297389): (RefSeq) integrin alpha-3b [K06482]
  itga3a (141334478): (RefSeq) integrin alpha-3 [K06482]
  141340612: integrin alpha-4-like [K06483]
  itga4 (141340872): (RefSeq) integrin alpha-4 [K06483]
  itga5 (141290824): (RefSeq) integrin alpha-5 [K06484]
  itga6l (141288855): (RefSeq) integrin alpha-6 [K06485]
  itga6a (141340496): (RefSeq) integrin alpha-6 isoform X1 [K06485]
  itgav (141340305): (RefSeq) integrin alpha-V [K06487]
  itgb3b (141297588): (RefSeq) integrin beta-3b [K06493]
  itgb3a (141321603): (RefSeq) integrin beta-3a [K06493]
  itgb4 (141287629): (RefSeq) integrin beta-4 isoform X1 [K06525]
  vcam1b (141338616): vascular cell adhesion molecule 1 [K06527]
  itga7 (141293520): (RefSeq) integrin alpha-7 [K06583]
  141343180: integrin alpha 8 [K06584]
  itga10 (141342575): integrin alpha 10 [K06586]
  itga11b (141301039): integrin alpha 11 [K06587]
  141301651: integrin alpha 11 [K06587]
  itga11a (141331189): integrin alpha 11 [K06587]
  itgb5 (141340383): integrin beta 5 [K06588]
  itgb6 (141293340): (RefSeq) integrin beta-6 [K06589]
  141291311: nephronectin [K06824]
  npnta (141336415): nephronectin [K06824]
  141345409: fibrillin 1 [K06825]
  fbn1 (141345414): fibrillin 1 [K06825]
  mtor (141286508): serine/threonine-protein kinase mTOR [K07203; EC 2.7.11.1]
  rac2 (141335440): Ras-related C3 botulinum toxin substrate 2 [K07860]
  rac3b (141297629): Ras-related C3 botulinum toxin substrate 3 [K07861]
  rac3a (141334314): Ras-related C3 botulinum toxin substrate 3 [K07861]
  141338690: Ras-related C3 botulinum toxin substrate 3 [K07861]
  col9a2 (141289786): collagen type IX alpha [K08131]
  col9a3 (141291333): collagen type IX alpha [K08131]
  col9a1a (141293737): collagen type IX alpha [K08131]
  col9a1b (141325194): collagen type IX alpha [K08131]
  ccnd2b (141333538): G1/S-specific cyclin-D2 [K10151]
  ccnd3 (141337833): G1/S-specific cyclin-D3 [K10152]
  tgfb1a (141284728): transforming growth factor beta-1 [K13375]
  tgfb1b (141292189): transforming growth factor beta-1 [K13375]
  thbs1a (141295318): thrombospondin 1 [K16857]
  thbs1b (141348672): thrombospondin 1 [K16857]
  pgfb (141296070): placenta growth factor [K16859]
  fermt3a (141335074): (RefSeq) fermitin family homolog 3 [K17084]
  pdgfba (141338634): platelet-derived growth factor subunit B [K17386]
  col2a1a (141286558): collagen type II alpha [K19719]
  col2a1b (141294088): collagen type II alpha [K19719]
  lims1 (141293386): LIM and senescent cell antigen-like-containing domain protein 1/2 [K23354]
  lims2 (141340283): LIM and senescent cell antigen-like-containing domain protein 1/2 [K23354]
  frem2b (141284656): FRAS1-related extracelluar matrix protein 1/2 [K23380]
  frem2a (141299511): FRAS1-related extracelluar matrix protein 1/2 [K23380]
  frem1a (141330840): FRAS1-related extracelluar matrix protein 1/2 [K23380]
  frem1b (141338477): FRAS1-related extracelluar matrix protein 1/2 [K23380]

This pathway is Integrin signaling - Garra rufa (doctor fish).
KEGG pathway grf04518
